Organism: Rattus norvegicus
EC: 2.7.8.11

Function
Catalyzes the biosynthesis of phosphatidylinositol (PtdIns) as well as PtdIns:inositol exchange reaction. May thus act to reduce an excessive cellular PtdIns content. The exchange activity is due to the reverse reaction of PtdIns synthase and is dependent on CMP, which is tightly bound to the enzyme.

Reactions catalysed
CDP-DG(16:0/16:0) => PI(16:0/16:0)
CDP-DG(16:0/18:1(9Z)) + myo-Inositol => PI(16:0/18:1(9Z)) + Cytidine monophosphate

Enzyme or complex: CDP-diacylglycerol--inositol 3-phosphatidyltransferase (Cdipt, UniProt P70500)